One subsystem of EMBL GEMs Nostoc calcicola FACHB 389, a genome-scale metabolic model of Nostoc calcicola FACHB 389: 27 reactions and 12 genes.
The model file names no subsystems; reactions are grouped by the subsystem or pathway that their identifiers have in BiGG, VMH, KEGG or MetaCyc, so a group may be only a fragment of its pathway.

1. Acetaldehyde reversible transport
   Acetaldehyde [extracellular space] <-> Acetaldehyde [cytosol]
   Genes: none (spontaneous)

2. Acetate reversible transport via proton symport
   Acetate [extracellular space] + H+ [extracellular space] <-> Acetate [cytosol] + H+ [cytosol]

3. Adenine transport in via proton symport
   Adenine [extracellular space] + H+ [extracellular space] -> Adenine [cytosol] + H+ [cytosol]

4. L arganine reversible transport via proton symport
   L-Arginine [extracellular space] + H+ [extracellular space] -> L-Arginine [cytosol] + H+ [cytosol]
   Genes: WP_073642377.1

5. Butyrate transport via proton symport, reversible
   Butyrate (n-C4:0) [extracellular space] + H+ [extracellular space] <-> Butyrate (n-C4:0) [cytosol] + H+ [cytosol]

6. Lysine/Cadaverine antiporter
   1,5-Diaminopentane [cytosol] + H+ [extracellular space] + L-Lysine [extracellular space] -> H+ [cytosol] + L-Lysine [cytosol] + 1,5-Diaminopentane [extracellular space]

7. CO2 transporter via diffusion
   CO2 [extracellular space] <-> CO2 [cytosol]
   Genes: none (spontaneous)

8. Deoxycytidine transport in via proton symport
   Deoxycytidine [extracellular space] + H+ [extracellular space] -> Deoxycytidine [cytosol] + H+ [cytosol]
   Genes: WP_073645412.1

9. Ethanolamine transport via diffusion  extracellular
   Ethanolamine [extracellular space] <-> Ethanolamine [cytosol]

10. Glyceraldehyde facilitated diffusion
   D-Glyceraldehyde [extracellular space] <-> D-Glyceraldehyde [cytosol]
   Genes: WP_073645021.1

11. Glycerol transport via channel
   Glycerol [cytosol] <-> Glycerol [extracellular space]
   Genes: WP_073645021.1

12. Guanosine transport in via proton symport
   Guanosine [extracellular space] + H+ [extracellular space] -> Guanosine [cytosol] + H+ [cytosol]

13. H2O transport via diffusion
   H2O [extracellular space] <-> H2O [cytosol]
   Genes: none (spontaneous)

14. H2St
   Hydrogen sulfide [extracellular space] <-> Hydrogen sulfide [cytosol]
   Genes: none (spontaneous)

15. Potassium reversible transport  via proton symport
   H+ [extracellular space] + Potassium [extracellular space] -> H+ [cytosol] + Potassium [cytosol]
   Genes: WP_073640751.1

16. Sodium proton antiporter  HNA is 11
   Sodium [cytosol] + H+ [extracellular space] -> H+ [cytosol] + Sodium [extracellular space]
   Genes: WP_073644627.1

17. Ammonia reversible transport
   Ammonium [extracellular space] <-> Ammonium [cytosol]
   Genes: WP_073642571.1 (can also be spontaneous)

18. NMN permease
   NMN [extracellular space] -> NMN [cytosol]
   Genes: WP_084177818.1

19. NO transport (diffusion)
   Nitric oxide [extracellular space] <-> Nitric oxide [cytosol]

20. O2 transport  diffusion
   O2 [extracellular space] <-> O2 [cytosol]
   Genes: none (spontaneous)

21. Phosphate reversible transport via symport
   H+ [extracellular space] + Phosphate [extracellular space] <-> H+ [cytosol] + Phosphate [cytosol]
   Genes: WP_073638558.1 or WP_073643565.1

22. Pantothenate reversible transport via proton symport
   H+ [extracellular space] + (R)-Pantothenate [extracellular space] <-> H+ [cytosol] + (R)-Pantothenate [cytosol]
   Genes: WP_073638631.1

23. Putrescine/ornithine antiporter
   Ornithine [cytosol] + Putrescine [extracellular space] <-> Putrescine [cytosol] + Ornithine [extracellular space]
   Genes: WP_073644988.1

24. Pyridoxine transport via diffusion
   Pyridoxine [extracellular space] <-> Pyridoxine [cytosol]

25. Spermidine transport out via proton antiport
   Spermidine [cytosol] + H+ [extracellular space] -> H+ [cytosol] + Spermidine [extracellular space]
   Genes: WP_084177943.1

26. Urea transport via facilitate diffusion
   Urea [extracellular space] <-> Urea [cytosol]
   Genes: WP_073645021.1

27. Uridine transport in via proton symport
   H+ [extracellular space] + Uridine [extracellular space] -> H+ [cytosol] + Uridine [cytosol]
   Genes: WP_073645412.1

Subsystem: Transport, extracellular